One subsystem of Minicystis-rosea (paromita98/RECONSTRUCTION-OF-GENOME-SCALE-METABOLIC-MODEL), a genome-scale metabolic model of Minicystis rosea: 4 reactions and 2 genes.

reaction | equation | compartment | EC | gene rule | PMID
butanal:NAD+ oxidoreductase (CoA-acylating) | NAD + CoA + Butanal <-> H+ + NADH + Butyryl-CoA | cytosol | 1.2.1.10 | NZ_CP016211_1_5021312_5022634 | -
(2-Aminoethyl)phosphonate:pyruvate aminotransferase | Pyruvate + Ciliatine <-> L-Alanine + Phosphonoacetaldehyde | cytosol | 2.6.1.37 | - | -
2-Phosphonoacetaldehyde phosphonohydrolase | H2O + Phosphonoacetaldehyde -> H+ + Phosphate + Acetaldehyde | cytosol | 3.11.1.1 | NZ_CP016211_1_13754616_13753852 | -
acetaldehyde:NAD+ oxidoreductase (CoA-acetylating) | NAD + CoA + Acetaldehyde <-> H+ + NADH + Acetyl-CoA | cytosol | 1.2.1.10 | NZ_CP016211_1_5021312_5022634 | -

Genes: NZ_CP016211_1_5021312_5022634, NZ_CP016211_1_13754616_13753852

Subsystem: 2-aminoethylphosphonate degradation I